MapMan bin: amino acid metabolism > synthesis > aromatic aa > tyrosine
Species: Physcomitrium patens
Database: MapMan bin assignment (MapMan 3, cosmoss V1.6)
Identifier: 13.1.6.4
Parent bin: amino acid metabolism > synthesis > aromatic aa
Child terms with annotated genes: amino acid metabolism > synthesis > aromatic aa > tyrosine > arogenate dehydrogenase & prephenate dehydrogenase (5); amino acid metabolism > synthesis > aromatic aa > tyrosine > prephenate dehydrogenase (5)

amino acid metabolism > synthesis > aromatic aa > tyrosine > arogenate dehydrogenase & prephenate dehydrogenase (5):
- Pp1s160_1V6.1
- Pp1s155_27V6.1
- Pp1s8_130V6.1
- Pp1s55_261V6.1
- Pp1s55_261V6.2

amino acid metabolism > synthesis > aromatic aa > tyrosine > prephenate dehydrogenase (5):
- Pp1s155_27V6.1
- Pp1s160_1V6.1
- Pp1s55_261V6.1
- Pp1s55_261V6.2
- Pp1s8_130V6.1
